A KEGG organism pathway
Organism: Vibrio ostreae (Prokaryotes > Bacteria > other Gammaproteobacteria > Vibrio)
The steps and any description are KEGG's general ones. This genome's genes are matched to them by orthology.
Only part of this genome's gene assignments is listed here.

[Reaction sequence 1 (genes listed for only part of it)]
1) Palmitoyl-CoA => trans-Hexadec-2-enoyl-CoA. Palmitoyl-CoA + FAD <=> trans-Hexadec-2-enoyl-CoA + FADH2 (R01279, EC 1.3.99.-). Catalysed by acyl-CoA dehydrogenase: fadE (KNV97_06750).
2) trans-Hexadec-2-enoyl-CoA <=> (S)-3-Hydroxyhexadecanoyl-CoA. (S)-3-Hydroxyhexadecanoyl-CoA <=> trans-Hexadec-2-enoyl-CoA + H2O (R04738, EC 4.2.1.17). Catalysed by 3-hydroxyacyl-CoA dehydrogenase / enoyl-CoA hydratase / 3-hydroxybutyryl-CoA epimerase: fadJ (KNV97_13790); 3-hydroxyacyl-CoA dehydrogenase / enoyl-CoA hydratase / 3-hydroxybutyryl-CoA epimerase / enoyl-CoA isomerase: fadB (KNV97_18880).
3) (S)-3-Hydroxyhexadecanoyl-CoA <=> 3-Oxopalmitoyl-CoA. (S)-3-Hydroxyhexadecanoyl-CoA + NAD+ <=> 3-Oxopalmitoyl-CoA + NADH + H+ (R04737, EC 1.1.1.35). Catalysed by 3-hydroxyacyl-CoA dehydrogenase / enoyl-CoA hydratase / 3-hydroxybutyryl-CoA epimerase: fadJ; 3-hydroxyacyl-CoA dehydrogenase / enoyl-CoA hydratase / 3-hydroxybutyryl-CoA epimerase / enoyl-CoA isomerase: fadB.
4) 3-Oxopalmitoyl-CoA <=> Tetradecanoyl-CoA + Acetyl-CoA. Tetradecanoyl-CoA + Acetyl-CoA <=> CoA + 3-Oxopalmitoyl-CoA (R03991, EC 2.3.1.16). Catalysed by acetyl-CoA acyltransferase: fadI (KNV97_13795), fadA (KNV97_18875).
5) Tetradecanoyl-CoA => trans-Tetradec-2-enoyl-CoA. Tetradecanoyl-CoA + FAD <=> trans-Tetradec-2-enoyl-CoA + FADH2 (R03990, EC 1.3.99.-). Catalysed by acyl-CoA dehydrogenase: fadE.
6) trans-Tetradec-2-enoyl-CoA <=> (S)-3-Hydroxytetradecanoyl-CoA. (S)-3-Hydroxytetradecanoyl-CoA <=> trans-Tetradec-2-enoyl-CoA + H2O (R04740, EC 4.2.1.17). Catalysed by 3-hydroxyacyl-CoA dehydrogenase / enoyl-CoA hydratase / 3-hydroxybutyryl-CoA epimerase: fadJ; 3-hydroxyacyl-CoA dehydrogenase / enoyl-CoA hydratase / 3-hydroxybutyryl-CoA epimerase / enoyl-CoA isomerase: fadB.
7) (S)-3-Hydroxytetradecanoyl-CoA <=> 3-Oxotetradecanoyl-CoA. (S)-3-Hydroxytetradecanoyl-CoA + NAD+ <=> 3-Oxotetradecanoyl-CoA + NADH (R04739, EC 1.1.1.35). Catalysed by 3-hydroxyacyl-CoA dehydrogenase / enoyl-CoA hydratase / 3-hydroxybutyryl-CoA epimerase: fadJ; 3-hydroxyacyl-CoA dehydrogenase / enoyl-CoA hydratase / 3-hydroxybutyryl-CoA epimerase / enoyl-CoA isomerase: fadB.
8) 3-Oxotetradecanoyl-CoA <=> Lauroyl-CoA + Acetyl-CoA. Lauroyl-CoA + Acetyl-CoA <=> CoA + 3-Oxotetradecanoyl-CoA (R03858, EC 2.3.1.16). Catalysed by acetyl-CoA acyltransferase: fadI, fadA.
9) Lauroyl-CoA => 2-trans-Dodecenoyl-CoA. Lauroyl-CoA + FAD <=> 2-trans-Dodecenoyl-CoA + FADH2 (R03857, EC 1.3.99.-). Catalysed by acyl-CoA dehydrogenase: fadE.
10) 2-trans-Dodecenoyl-CoA <=> (S)-3-Hydroxydodecanoyl-CoA. (S)-3-Hydroxydodecanoyl-CoA <=> 2-trans-Dodecenoyl-CoA + H2O (R04170, EC 4.2.1.17). Catalysed by 3-hydroxyacyl-CoA dehydrogenase / enoyl-CoA hydratase / 3-hydroxybutyryl-CoA epimerase: fadJ; 3-hydroxyacyl-CoA dehydrogenase / enoyl-CoA hydratase / 3-hydroxybutyryl-CoA epimerase / enoyl-CoA isomerase: fadB.
11) (S)-3-Hydroxydodecanoyl-CoA <=> 3-Oxododecanoyl-CoA. (S)-3-Hydroxydodecanoyl-CoA + NAD+ <=> 3-Oxododecanoyl-CoA + NADH + H+ (R04741, EC 1.1.1.35). Catalysed by 3-hydroxyacyl-CoA dehydrogenase / enoyl-CoA hydratase / 3-hydroxybutyryl-CoA epimerase: fadJ; 3-hydroxyacyl-CoA dehydrogenase / enoyl-CoA hydratase / 3-hydroxybutyryl-CoA epimerase / enoyl-CoA isomerase: fadB.
12) 3-Oxododecanoyl-CoA <=> Decanoyl-CoA + Acetyl-CoA. Decanoyl-CoA + Acetyl-CoA <=> CoA + 3-Oxododecanoyl-CoA (R04742, EC 2.3.1.16). Catalysed by acetyl-CoA acyltransferase: fadI, fadA.
13) Decanoyl-CoA => trans-Dec-2-enoyl-CoA. Decanoyl-CoA + FAD <=> trans-Dec-2-enoyl-CoA + FADH2 (R04754, EC 1.3.99.-). Catalysed by acyl-CoA dehydrogenase: fadE.
14) trans-Dec-2-enoyl-CoA <=> (S)-Hydroxydecanoyl-CoA. (S)-Hydroxydecanoyl-CoA <=> trans-Dec-2-enoyl-CoA + H2O (R04744, EC 4.2.1.17). Catalysed by 3-hydroxyacyl-CoA dehydrogenase / enoyl-CoA hydratase / 3-hydroxybutyryl-CoA epimerase: fadJ; 3-hydroxyacyl-CoA dehydrogenase / enoyl-CoA hydratase / 3-hydroxybutyryl-CoA epimerase / enoyl-CoA isomerase: fadB.
15) (S)-Hydroxydecanoyl-CoA <=> 3-Oxodecanoyl-CoA. Reaction R04743.
16) 3-Oxodecanoyl-CoA <=> Octanoyl-CoA + Acetyl-CoA. Octanoyl-CoA + Acetyl-CoA <=> CoA + 3-Oxodecanoyl-CoA (R03778, EC 2.3.1.16). Catalysed by acetyl-CoA acyltransferase: fadI, fadA.
17) Octanoyl-CoA => trans-Oct-2-enoyl-CoA. Octanoyl-CoA + FAD <=> trans-Oct-2-enoyl-CoA + FADH2 (R03777, EC 1.3.99.-). Catalysed by acyl-CoA dehydrogenase: fadE.
18) trans-Oct-2-enoyl-CoA <=> (S)-3-Hydroxyoctanoyl-CoA. (S)-3-Hydroxyoctanoyl-CoA <=> trans-Oct-2-enoyl-CoA + H2O (R04746, EC 4.2.1.17). Catalysed by 3-hydroxyacyl-CoA dehydrogenase / enoyl-CoA hydratase / 3-hydroxybutyryl-CoA epimerase: fadJ; 3-hydroxyacyl-CoA dehydrogenase / enoyl-CoA hydratase / 3-hydroxybutyryl-CoA epimerase / enoyl-CoA isomerase: fadB.
19) (S)-3-Hydroxyoctanoyl-CoA <=> 3-Oxooctanoyl-CoA. (S)-3-Hydroxyoctanoyl-CoA + NAD+ <=> 3-Oxooctanoyl-CoA + NADH + H+ (R04745, EC 1.1.1.35). Catalysed by 3-hydroxyacyl-CoA dehydrogenase / enoyl-CoA hydratase / 3-hydroxybutyryl-CoA epimerase: fadJ; 3-hydroxyacyl-CoA dehydrogenase / enoyl-CoA hydratase / 3-hydroxybutyryl-CoA epimerase / enoyl-CoA isomerase: fadB.
20) 3-Oxooctanoyl-CoA <=> Hexanoyl-CoA + Acetyl-CoA. Hexanoyl-CoA + Acetyl-CoA <=> CoA + 3-Oxooctanoyl-CoA (R04747, EC 2.3.1.16). Catalysed by acetyl-CoA acyltransferase: fadI, fadA.
21) Hexanoyl-CoA => trans-Hex-2-enoyl-CoA. Hexanoyl-CoA + FAD <=> trans-Hex-2-enoyl-CoA + FADH2 (R04751, EC 1.3.99.-). Catalysed by acyl-CoA dehydrogenase: fadE.
22) trans-Hex-2-enoyl-CoA <=> (S)-Hydroxyhexanoyl-CoA. (S)-Hydroxyhexanoyl-CoA <=> trans-Hex-2-enoyl-CoA + H2O (R04749, EC 4.2.1.17). Catalysed by 3-hydroxyacyl-CoA dehydrogenase / enoyl-CoA hydratase / 3-hydroxybutyryl-CoA epimerase: fadJ; 3-hydroxyacyl-CoA dehydrogenase / enoyl-CoA hydratase / 3-hydroxybutyryl-CoA epimerase / enoyl-CoA isomerase: fadB.
23) (S)-Hydroxyhexanoyl-CoA <=> 3-Oxohexanoyl-CoA. (S)-Hydroxyhexanoyl-CoA + NAD+ <=> 3-Oxohexanoyl-CoA + NADH + H+ (R04748, EC 1.1.1.35). Catalysed by 3-hydroxyacyl-CoA dehydrogenase / enoyl-CoA hydratase / 3-hydroxybutyryl-CoA epimerase: fadJ; 3-hydroxyacyl-CoA dehydrogenase / enoyl-CoA hydratase / 3-hydroxybutyryl-CoA epimerase / enoyl-CoA isomerase: fadB.
24) 3-Oxohexanoyl-CoA <=> Butanoyl-CoA + Acetyl-CoA. Acetyl-CoA + Butanoyl-CoA <=> CoA + 3-Oxohexanoyl-CoA (R01177, EC 2.3.1.16, 2.3.1.9). Catalysed by acetyl-CoA C-acetyltransferase: KNV97_00555, KNV97_02265; acetyl-CoA acyltransferase: fadI, fadA.
25) Butanoyl-CoA => Crotonoyl-CoA. Butanoyl-CoA + FAD <=> FADH2 + Crotonoyl-CoA (R01175, EC 1.3.99.-). Catalysed by acyl-CoA dehydrogenase: fadE.
26) Crotonoyl-CoA <=> (S)-3-Hydroxybutanoyl-CoA. (S)-3-Hydroxybutanoyl-CoA <=> Crotonoyl-CoA + H2O (R03026, EC 4.2.1.17). Catalysed by 3-hydroxyacyl-CoA dehydrogenase / enoyl-CoA hydratase / 3-hydroxybutyryl-CoA epimerase: fadJ; 3-hydroxyacyl-CoA dehydrogenase / enoyl-CoA hydratase / 3-hydroxybutyryl-CoA epimerase / enoyl-CoA isomerase: fadB.
27) (S)-3-Hydroxybutanoyl-CoA <=> Acetoacetyl-CoA. (S)-3-Hydroxybutanoyl-CoA + NAD+ <=> Acetoacetyl-CoA + NADH + H+ (R01975, EC 1.1.1.35). Catalysed by 3-hydroxyacyl-CoA dehydrogenase / enoyl-CoA hydratase / 3-hydroxybutyryl-CoA epimerase: fadJ; 3-hydroxyacyl-CoA dehydrogenase / enoyl-CoA hydratase / 3-hydroxybutyryl-CoA epimerase / enoyl-CoA isomerase: fadB.
28) Acetoacetyl-CoA <=> Acetyl-CoA. 2 Acetyl-CoA <=> CoA + Acetoacetyl-CoA (R00238, EC 2.3.1.16, 2.3.1.9). Catalysed by acetyl-CoA C-acetyltransferase: KNV97_00555, KNV97_02265; acetyl-CoA acyltransferase: fadI, fadA.

[Further reactions]
* Hexadecanoic acid <=> Palmitoyl-CoA. ATP + Hexadecanoic acid + CoA <=> AMP + Palmitoyl-CoA + Diphosphate (R01280, EC 6.2.1.3). Catalysed by long-chain-fatty-acid---CoA ligase: fadD (KNV97_13335), KNV97_20880.
* (S)-3-Hydroxybutanoyl-CoA <=> (R)-3-Hydroxybutanoyl-CoA (R03276, EC 5.1.2.3). Catalysed by 3-hydroxyacyl-CoA dehydrogenase / enoyl-CoA hydratase / 3-hydroxybutyryl-CoA epimerase: fadJ; 3-hydroxyacyl-CoA dehydrogenase / enoyl-CoA hydratase / 3-hydroxybutyryl-CoA epimerase / enoyl-CoA isomerase: fadB.
* cis,cis-3,6-Dodecadienoyl-CoA <=> trans,cis-Lauro-2,6-dienoyl-CoA (R04756, EC 5.3.3.8). Catalysed by 3-hydroxyacyl-CoA dehydrogenase / enoyl-CoA hydratase / 3-hydroxybutyryl-CoA epimerase / enoyl-CoA isomerase: fadB.
* Primary alcohol <=> Aldehyde. Primary alcohol + NAD+ <=> Aldehyde + NADH + H+ (R00623, EC 1.1.1.1). Catalysed by S-(hydroxymethyl)glutathione dehydrogenase / alcohol dehydrogenase: KNV97_14680; acetaldehyde dehydrogenase / alcohol dehydrogenase: adhE (KNV97_07965); alcohol dehydrogenase: yiaY (KNV97_00500).

This pathway is Fatty acid degradation - Vibrio ostreae.
KEGG pathway vos00071
Class: Metabolism > Lipid metabolism

[Modules complete in this genome]
* beta-Oxidation, acyl-CoA synthesis (M00086)
* beta-Oxidation (M00087)
